Pathway: Nitrotoluene degradation - Streptomyces chengbuensis
KEGG pathway sche00633
Organism: Streptomyces chengbuensis (Prokaryotes > Bacteria > Actinomycetota > Streptomyces)
Derived from the reference map by orthology, which does not show that the pathway is active here.
Class: Metabolism > Xenobiotics biodegradation and metabolism

[Reactions]
  Trinitrotoluene => 4-Hydroxylamino-2,6-dinitrotoluene. Trinitrotoluene + 2 NADPH + 2 H+ <=> 4-Hydroxylamino-2,6-dinitrotoluene + 2 NADP+ + H2O (R08014, EC 1.-.-.-). Catalysed by N-ethylmaleimide reductase: QRN89_07620.
  2,4-Diamino-6-nitrotoluene <=> 2,4-Diamino-6-hydroxylaminotoluene (R08034, EC 1.12.99.6). Catalysed by hydrogenase large subunit: QRN89_03050; hydrogenase small subunit: QRN89_03055.
  Trinitrotoluene => 4-Hydroxylamino-2,6-dinitrotoluene. Trinitrotoluene + 2 NADH + 2 H+ <=> 4-Hydroxylamino-2,6-dinitrotoluene + 2 NAD+ + H2O (R08017, EC 1.-.-.-). Catalysed by N-ethylmaleimide reductase: QRN89_07620.
  Trinitrotoluene => 2-Hydroxylamino-4,6-dinitrotoluene. Trinitrotoluene + 2 NADH + 2 H+ <=> 2-Hydroxylamino-4,6-dinitrotoluene + 2 NAD+ + H2O (R08042, EC 1.-.-.-). Catalysed by N-ethylmaleimide reductase: QRN89_07620.
